Organism: Triticum aestivum
Source: PlantRegMap (part 3 of 3)

Genes with the motif in their promoter, continued:
Traes_5AL_8992A0E53, Traes_5AL_8A84844D9, Traes_5AL_92DEAA86D, Traes_5AL_9873DB737, Traes_5AL_99116D900, Traes_5AL_A430516C2, Traes_5AL_A61E44609, Traes_5AL_A67A296CD, Traes_5AL_A751CA7E5, Traes_5AL_ACB202E80, Traes_5AL_AD5916D20, Traes_5AL_BB882441D, Traes_5AL_BBEF740F0, Traes_5AL_BEBCB4723, Traes_5AL_C012114D0, Traes_5AL_C73AABB62, Traes_5AL_C7B352830, Traes_5AL_D6D568F0E, Traes_5AL_D86A878AF, Traes_5AL_E28703AB01, Traes_5AL_E3C8F64F5, Traes_5AL_E6B01F2AD, Traes_5AL_EAEA6AFDB, Traes_5AL_EDF2DD187, Traes_5AL_EF49DF1E8,
Traes_5AL_F2EE841DC, Traes_5AL_F633C89A4, Traes_5AL_F81165918, Traes_5AL_FF3A75843, Traes_5AS_0959864F4, Traes_5AS_1AF2F2938, Traes_5AS_2BCB45FE5, Traes_5AS_32F24C260, Traes_5AS_45DF41500, Traes_5AS_4B8974198, Traes_5AS_55A57B5B5, Traes_5AS_5635A7123, Traes_5AS_72FF67956, Traes_5AS_841ECFF18, Traes_5AS_84549CB3E, Traes_5AS_9C4E6CE77, Traes_5AS_A25D67370, Traes_5AS_B51219CCE, Traes_5AS_D2D7F1CB1, Traes_5AS_F14DBBA24, Traes_5BL_024222A7A, Traes_5BL_035F15D8B, Traes_5BL_040592D59, Traes_5BL_097A68729, Traes_5BL_0B6F4D56C,
Traes_5BL_0BE445E96, Traes_5BL_0DC4EC158, Traes_5BL_0E7366279, Traes_5BL_0F3A986F9, Traes_5BL_0F4E0BD28, Traes_5BL_10BAF2535, Traes_5BL_10BAF25351, Traes_5BL_114179614, Traes_5BL_174908B14, Traes_5BL_19079A3161, Traes_5BL_199A847E4, Traes_5BL_1A633D7D0, Traes_5BL_1A71DA9BD, Traes_5BL_1CD427BFB, Traes_5BL_1CE9B2BCD, Traes_5BL_1D2A919F5, Traes_5BL_21270EDFB, Traes_5BL_21B171702, Traes_5BL_23AC21FE2, Traes_5BL_25DF9DFB1, Traes_5BL_282590D7D, Traes_5BL_283D01C08, Traes_5BL_285E9627E, Traes_5BL_301BE6FAC, Traes_5BL_31150CF35,
Traes_5BL_32623ABA7, Traes_5BL_3367D4BA2, Traes_5BL_3824A7C5C, Traes_5BL_384307F0A, Traes_5BL_3C44B610B, Traes_5BL_3EB4F5E4E, Traes_5BL_3EDC2B2CE, Traes_5BL_4215B5C4A, Traes_5BL_45DF41500, Traes_5BL_464C05131, Traes_5BL_4BD4F3E6E, Traes_5BL_4BFE76791, Traes_5BL_4D87B041B, Traes_5BL_56E52A2FC, Traes_5BL_57D079E23, Traes_5BL_5C3F1F42E, Traes_5BL_5CC06A447, Traes_5BL_5CF390AA8, Traes_5BL_626043C75, Traes_5BL_630A8A142, Traes_5BL_660903797, Traes_5BL_67F21E70A, Traes_5BL_68A5FC522, Traes_5BL_71B0A74DE, Traes_5BL_7575A8789,
Traes_5BL_7AA2C52BB, Traes_5BL_7CCF44DFE, Traes_5BL_7F84602F3, Traes_5BL_808F1FE11, Traes_5BL_839A94309, Traes_5BL_84549CB3E, Traes_5BL_85B99B26B, Traes_5BL_86A6A1185, Traes_5BL_879BE91E41, Traes_5BL_87E53DDDB, Traes_5BL_8B6FE75D7, Traes_5BL_8E7BB7D361, Traes_5BL_909C78B37, Traes_5BL_90FC7AB89, Traes_5BL_918FE261E, Traes_5BL_92159B5D4, Traes_5BL_928131264, Traes_5BL_98B22C334, Traes_5BL_991C9C957, Traes_5BL_9B80DEC84, Traes_5BL_9C75B8022, Traes_5BL_9CABA726F, Traes_5BL_9E5D0BC0C, Traes_5BL_A0350B6AB, Traes_5BL_A364C6896,
Traes_5BL_A89BFEF6C, Traes_5BL_AA5D6018A, Traes_5BL_AF481EB9B, Traes_5BL_AF9E1AF2F, Traes_5BL_B0AED8BFA, Traes_5BL_B1B876BCF, Traes_5BL_B3CC4FE48, Traes_5BL_B4E4DBF4A, Traes_5BL_B55C18B26, Traes_5BL_B5664D3E9, Traes_5BL_B63FF255C, Traes_5BL_B773267F4, Traes_5BL_B7A9A15FF, Traes_5BL_BCA852AC9, Traes_5BL_BE27D9956, Traes_5BL_BE7C09C79, Traes_5BL_BF328BC61, Traes_5BL_C02AFB6C4, Traes_5BL_C14CECDAC, Traes_5BL_C2F35ACFA, Traes_5BL_C52B6F6D6, Traes_5BL_C52B9C76B, Traes_5BL_C6ED1811F, Traes_5BL_C71F6720C, Traes_5BL_CAC067A18,
Traes_5BL_CB6155AD9, Traes_5BL_CD0583CFE, Traes_5BL_CD69D57EB, Traes_5BL_CE4B4C624, Traes_5BL_CE4B7B947, Traes_5BL_CEF2CC7ED, Traes_5BL_CF34FCA90, Traes_5BL_D08E8FE65, Traes_5BL_D08E8FE651, Traes_5BL_D12151D1D, Traes_5BL_D38C81E4C, Traes_5BL_D81C2562D, Traes_5BL_DB6E9FDB9, Traes_5BL_DD9C2EAB2, Traes_5BL_DDA3E3EB0, Traes_5BL_DE3C41FD5, Traes_5BL_E09BB1D0F, Traes_5BL_E17023FD1, Traes_5BL_E6B333A2F, Traes_5BL_E773051C8, Traes_5BL_E9A0FB4CC, Traes_5BL_EB89B8DB4, Traes_5BL_ECA1F38B8, Traes_5BL_EFB66F839, Traes_5BL_F312E36F7,
Traes_5BL_F43040A97, Traes_5BL_F4886BCFD, Traes_5BL_F498DF9CB, Traes_5BL_F498DF9CB1, Traes_5BL_F977DE803, Traes_5BL_FF509A8DD, Traes_5BS_0BE445E96, Traes_5BS_21F9814E6, Traes_5BS_285F47541, Traes_5BS_33E88D301, Traes_5BS_36BF82098, Traes_5BS_3953E8674, Traes_5BS_39B20151B, Traes_5BS_3EF605D3A, Traes_5BS_45E19A65C, Traes_5BS_4A820ABB2, Traes_5BS_4BDF479A6, Traes_5BS_4BDF479A61, Traes_5BS_4DFDF833A, Traes_5BS_516ED77FA, Traes_5BS_5453D6DBD, Traes_5BS_5B2E99702, Traes_5BS_62E8B62EE, Traes_5BS_64585BEB2, Traes_5BS_64585BEB21,
Traes_5BS_65843C3D8, Traes_5BS_6CD3E90EA, Traes_5BS_6D6F7ED77, Traes_5BS_7147F1AEC, Traes_5BS_84549CB3E, Traes_5BS_8598410AA, Traes_5BS_86C1C9A9F, Traes_5BS_86C2B517A, Traes_5BS_8939F7BF0, Traes_5BS_8ECCAF13B, Traes_5BS_9FE1E88B8, Traes_5BS_ABD5618471, Traes_5BS_B2D28E838, Traes_5BS_BCC406654, Traes_5BS_BEDEE76B6, Traes_5BS_C54AC2C82, Traes_5BS_DE1CD2DA4, Traes_5BS_DF9D0036D, Traes_5BS_E1F362C0C, Traes_5BS_F1D5DF2F2, Traes_5BS_F45F6DEC9, Traes_5BS_F8C1EF344, Traes_5BS_F9D2C42AB, Traes_5BS_FBF4D0207, Traes_5DL_003866981,
Traes_5DL_01914CDDD, Traes_5DL_05CC237D9, Traes_5DL_095103FA2, Traes_5DL_09AF92311, Traes_5DL_0DD5BCE63, Traes_5DL_0E0BB5E8A, Traes_5DL_0FE07B4F4, Traes_5DL_1178D0857, Traes_5DL_11F618A4D, Traes_5DL_146510FC6, Traes_5DL_1522B03F7, Traes_5DL_174AA1619, Traes_5DL_1B675EB8F, Traes_5DL_1B72BD316, Traes_5DL_1B761B6EE, Traes_5DL_1CE73253F, Traes_5DL_206E807A4, Traes_5DL_21090CF5B, Traes_5DL_21F7C6BF7, Traes_5DL_24C27A986, Traes_5DL_25EEE2260, Traes_5DL_27372150C, Traes_5DL_292B9CA4C, Traes_5DL_2B8C49D3E, Traes_5DL_2D0BF13071,
Traes_5DL_2D2002635, Traes_5DL_3057DE7CD, Traes_5DL_3208D809A, Traes_5DL_32A9B595B, Traes_5DL_34500E36F, Traes_5DL_34CCC8525, Traes_5DL_354B64946, Traes_5DL_3B3871017, Traes_5DL_3C18BA8E0, Traes_5DL_3DA8E1B72, Traes_5DL_3FBA0068D, Traes_5DL_3FE69E650, Traes_5DL_41D260903, Traes_5DL_42505571D, Traes_5DL_432CC0CB0, Traes_5DL_4848855FE, Traes_5DL_486030A9C, Traes_5DL_4BD0B3B93, Traes_5DL_5019941BF, Traes_5DL_52608F1E3, Traes_5DL_546404AFD, Traes_5DL_54FD98271, Traes_5DL_56BCDDF00, Traes_5DL_57DFC2AA7, Traes_5DL_584FFBACE,
Traes_5DL_58CE88F07, Traes_5DL_6204DF8E2, Traes_5DL_6205A8CCD, Traes_5DL_6354EC7C6, Traes_5DL_63F6E8668, Traes_5DL_640A0E637, Traes_5DL_689B9D4FA, Traes_5DL_689B9D4FA1, Traes_5DL_69136BDBF, Traes_5DL_6A730A96A, Traes_5DL_6AB44B491, Traes_5DL_6ADDEBB8B, Traes_5DL_6B367A19C, Traes_5DL_6D9882F3A, Traes_5DL_7AA7E1A49, Traes_5DL_7BE279972, Traes_5DL_7C4757315, Traes_5DL_7F3ABFDD6, Traes_5DL_7FCDB59F2, Traes_5DL_835C03C28, Traes_5DL_84549CB3E, Traes_5DL_85A7A16F4, Traes_5DL_85E1F9CE0, Traes_5DL_8604EE0E3, Traes_5DL_86EFE90DB,
Traes_5DL_89CF7F5DE, Traes_5DL_8C1220969, Traes_5DL_8D3243357, Traes_5DL_8D5DCE2BA, Traes_5DL_8F1A0BD03, Traes_5DL_91AE6CA271, Traes_5DL_91EFA6E79, Traes_5DL_931B583F0, Traes_5DL_9336A786E, Traes_5DL_96F9EED93, Traes_5DL_9824E97A8, Traes_5DL_986D8F6D4, Traes_5DL_9D713AD9C, Traes_5DL_9E57D5944, Traes_5DL_A24584DE2, Traes_5DL_A2F035707, Traes_5DL_A3084808F, Traes_5DL_A49D53D1F, Traes_5DL_A4AF1D046, Traes_5DL_A5F4747CA, Traes_5DL_AC1F44221, Traes_5DL_ACA9E9BD8, Traes_5DL_ACFBF1F42, Traes_5DL_B14EBEE37, Traes_5DL_B5B3C9976,
Traes_5DL_B6AA2E24E, Traes_5DL_B723CEC0D, Traes_5DL_BA9A7E510, Traes_5DL_C07162B01, Traes_5DL_C18438201, Traes_5DL_C47F92764, Traes_5DL_C51700922, Traes_5DL_C5A01ADE3, Traes_5DL_CED73A333, Traes_5DL_D34420AE3, Traes_5DL_D9C09E026, Traes_5DL_D9C836731, Traes_5DL_DB2064307, Traes_5DL_E1134AE11, Traes_5DL_E12C501B4, Traes_5DL_E53CD1FBA, Traes_5DL_E54218B7B, Traes_5DL_EE3D3BC41, Traes_5DL_F1E9188F2, Traes_5DL_F269EF70D, Traes_5DL_F4B76331A, Traes_5DL_FF25C03661, Traes_5DS_03055819D, Traes_5DS_06C73D719, Traes_5DS_0C9500F2D1,
Traes_5DS_17D3A0232, Traes_5DS_18DC37E47, Traes_5DS_190862EDE, Traes_5DS_27E31FD8A, Traes_5DS_3470B5005, Traes_5DS_382F5FE0F, Traes_5DS_392398CA4, Traes_5DS_3E08041DC, Traes_5DS_4859AC7D7, Traes_5DS_4905258F6, Traes_5DS_4A308315B, Traes_5DS_4C00D348F, Traes_5DS_620A46565, Traes_5DS_643ED07F6, Traes_5DS_7933E8BD7, Traes_5DS_7BAC23027, Traes_5DS_8471D9E4E, Traes_5DS_8655BACD4, Traes_5DS_866BAC69D, Traes_5DS_888586353, Traes_5DS_8AF9BBB74, Traes_5DS_8C4EC71C0, Traes_5DS_8D9B4DE61, Traes_5DS_903A67B97, Traes_5DS_9277AC663,
Traes_5DS_92A769DA3, Traes_5DS_947703B41, Traes_5DS_B561CDC40, Traes_5DS_B74DD88C8, Traes_5DS_BC769C36E, Traes_5DS_BD2AFF47A, Traes_5DS_BE3364D29, Traes_5DS_C739690E2, Traes_5DS_C8594038E, Traes_5DS_C8A1EC40D, Traes_5DS_C9357B54F, Traes_5DS_CEC941E6B, Traes_5DS_CEC941E6B1, Traes_5DS_CF4B48904, Traes_5DS_D1BE8115F, Traes_5DS_D9B8877D3, Traes_5DS_F4C284210, Traes_5DS_F4C2842101, Traes_5DS_F6BB85410, Traes_6AL_01D5C5F02, Traes_6AL_0E1215DA7, Traes_6AL_0FD5F8209, Traes_6AL_147B277AB, Traes_6AL_1C1EF12E9, Traes_6AL_1DB4C1ABA,
Traes_6AL_294A98532, Traes_6AL_2C6471F13, Traes_6AL_3A27B96C4, Traes_6AL_3C96C6BAD, Traes_6AL_3EB6927D9, Traes_6AL_42AEB5299, Traes_6AL_451D27E5E, Traes_6AL_451F0395B, Traes_6AL_50EAEB73C, Traes_6AL_50F1E1AF4, Traes_6AL_54966DD98, Traes_6AL_59DB0218A, Traes_6AL_671AFD8EF, Traes_6AL_67A2F34E7, Traes_6AL_746FA1E5E, Traes_6AL_754FA397B, Traes_6AL_779D5240A, Traes_6AL_785AB3DE1, Traes_6AL_7E3F43922, Traes_6AL_7FA33408C, Traes_6AL_852EA2EE1, Traes_6AL_87D18044A, Traes_6AL_8E3293C90, Traes_6AL_8FCB62F35, Traes_6AL_920563984,
Traes_6AL_93B2544BF, Traes_6AL_93F012834, Traes_6AL_9519B4574, Traes_6AL_9A1102477, Traes_6AL_9B90880D5, Traes_6AL_9E96652AC, Traes_6AL_9EC9874F1, Traes_6AL_A075C1131, Traes_6AL_A846FC781, Traes_6AL_AA27B1F8E, Traes_6AL_BD69542B7, Traes_6AL_BF34EBCFA, Traes_6AL_C66E96F4F, Traes_6AL_C977B637C, Traes_6AL_CACE71FF7, Traes_6AL_D060E9FD6, Traes_6AL_D153AC732, Traes_6AL_D20E70F28, Traes_6AL_D66CC5DD3, Traes_6AL_DDE511CE5, Traes_6AL_DE05BBB20, Traes_6AL_E219EECF9, Traes_6AL_E2CC7BB46, Traes_6AL_E8222E452, Traes_6AL_EF0BCD705,
Traes_6AL_FBFBA69E9, Traes_6AS_0520AAF4F, Traes_6AS_05D5CD4C5, Traes_6AS_0D3970E33, Traes_6AS_11466A986, Traes_6AS_1BA2F3841, Traes_6AS_1D812AB96, Traes_6AS_22B81927D, Traes_6AS_236AF32FD, Traes_6AS_2D58E7E4F, Traes_6AS_38C491601, Traes_6AS_3D4A54CC2, Traes_6AS_447C71E5B, Traes_6AS_47F4AF32D, Traes_6AS_4DBDD564B, Traes_6AS_58B52A630, Traes_6AS_5EF608B8E, Traes_6AS_606F61E8B, Traes_6AS_612D9738F, Traes_6AS_62C3F99C5, Traes_6AS_6950CCDF4, Traes_6AS_6B3D67135, Traes_6AS_71AD4C948, Traes_6AS_7259AFE3B, Traes_6AS_738B1448E,
Traes_6AS_74A316EE0, Traes_6AS_79F1082E8, Traes_6AS_8119B6846, Traes_6AS_8225741A6, Traes_6AS_8441D575B, Traes_6AS_8C76F6F50, Traes_6AS_8DF9B5463, Traes_6AS_97AF799DD, Traes_6AS_A1CD1A773, Traes_6AS_A30E75FD3, Traes_6AS_A42E71A00, Traes_6AS_A9CCA1744, Traes_6AS_AC24F31A6, Traes_6AS_AF0D795CF, Traes_6AS_B0C8CD0E5, Traes_6AS_B1E4A3FAB, Traes_6AS_BF1CBF53D, Traes_6AS_C3D2D9A2E, Traes_6AS_C810294B0, Traes_6AS_D68761CF8, Traes_6AS_D6ABA1D79, Traes_6AS_D9CFC4A66, Traes_6AS_DB8D160AC, Traes_6AS_DFB1A5965, Traes_6AS_E60079B52,
Traes_6AS_EFA364140, Traes_6AS_F2DB64B65, Traes_6AS_F8EAC555A, Traes_6AS_F923A34A8, Traes_6AS_F98A046A4, Traes_6AS_FAC8A0FF2, Traes_6AS_FF2E0D05B, Traes_6BL_04C9DC567, Traes_6BL_05C6CF832, Traes_6BL_0991C0FA9, Traes_6BL_0F2796077, Traes_6BL_17EA654BB, Traes_6BL_1F34BFD9A, Traes_6BL_2800857DE, Traes_6BL_2B67C5E30, Traes_6BL_302923E6D, Traes_6BL_324EDF057, Traes_6BL_503A71C96, Traes_6BL_51BAD544B, Traes_6BL_5752477D4, Traes_6BL_63A85AF9F, Traes_6BL_64C083018, Traes_6BL_6A3B1EE78, Traes_6BL_740D28119, Traes_6BL_8230A57B1,
Traes_6BL_8AD551316, Traes_6BL_8AE35A9A9, Traes_6BL_91E04D13F, Traes_6BL_982B2D8E6, Traes_6BL_9AB5B8B52, Traes_6BL_9BF9471341, Traes_6BL_9CFA54D4A, Traes_6BL_A529F273B, Traes_6BL_ABD5D7417, Traes_6BL_B095FC217, Traes_6BL_B31B1C1BF, Traes_6BL_B4072DF11, Traes_6BL_B51240ACF, Traes_6BL_B515119A2, Traes_6BL_BA777C15A, Traes_6BL_BDC3A5421, Traes_6BL_BF52F50C2, Traes_6BL_C769173FE, Traes_6BL_D1672C1EF, Traes_6BL_D4D9732C8, Traes_6BL_D65EC1432, Traes_6BL_DC2EDB944, Traes_6BL_F5F82174B, Traes_6BL_F9C5225EC, Traes_6BS_004FBB43E,
Traes_6BS_072CDDB60, Traes_6BS_080DBDAF0, Traes_6BS_107E13F41, Traes_6BS_1FA5BD206, Traes_6BS_21ED7AD44, Traes_6BS_2A2EEFC8C, Traes_6BS_2D0054D1F, Traes_6BS_2F2D81FF5, Traes_6BS_317F1D8A8, Traes_6BS_3DA6B7806, Traes_6BS_4235AFA5D, Traes_6BS_464794B67, Traes_6BS_46641470F, Traes_6BS_4E6E57FEB, Traes_6BS_5B021E807, Traes_6BS_69C33B7B0, Traes_6BS_6C405C1A9, Traes_6BS_6E43FD28C, Traes_6BS_746041E12, Traes_6BS_78FE25CD9, Traes_6BS_814D20B55, Traes_6BS_8435B346B, Traes_6BS_84549CB3E, Traes_6BS_884F0E8B3, Traes_6BS_8B1A5A468,
Traes_6BS_8C6767FB6, Traes_6BS_8DE3B76C4, Traes_6BS_8E2A127CE, Traes_6BS_8FD706381, Traes_6BS_94835C92A, Traes_6BS_970784007, Traes_6BS_ABCBC4BF5, Traes_6BS_B045E76E7, Traes_6BS_B3BEB9210, Traes_6BS_C58795CA4, Traes_6BS_C610846AD, Traes_6BS_DA8DF3904, Traes_6BS_E1BD7C8E9, Traes_6BS_E1EE5FA4A1, Traes_6BS_F1B3DBB60, Traes_6BS_F4208BE7C, Traes_6BS_FD3CC66CC, Traes_6BS_FEF24AB5C, Traes_6BS_FF8A013BB, Traes_6DL_05160A3F7, Traes_6DL_0BDEC2CC71, Traes_6DL_0CE0B6493, Traes_6DL_0DC4EC158, Traes_6DL_12B38D99E, Traes_6DL_132CCCDA3,
Traes_6DL_17B0784C6, Traes_6DL_1AEA7B869, Traes_6DL_1B8AB98C6, Traes_6DL_247700A2D, Traes_6DL_24B9E65D8, Traes_6DL_24C16EA2B, Traes_6DL_2681D03BD, Traes_6DL_2C24B8C9E, Traes_6DL_2D8B5D1AE, Traes_6DL_33CEA818C, Traes_6DL_3FDD299D1, Traes_6DL_40EA00540, Traes_6DL_47080B1C0, Traes_6DL_47080B1C01, Traes_6DL_47080B1C02, Traes_6DL_4BEB993D5, Traes_6DL_4C48A6567, Traes_6DL_5AEB328FD, Traes_6DL_5CCC8021D, Traes_6DL_61A21CCA3, Traes_6DL_61AA02A3D, Traes_6DL_64355F459, Traes_6DL_64A04596D, Traes_6DL_68D3EE75B, Traes_6DL_6B8446DCA,
Traes_6DL_70D3C8C38, Traes_6DL_710F6519F, Traes_6DL_7485ABA2F, Traes_6DL_7924D069A, Traes_6DL_7F2175923, Traes_6DL_80E8856CA, Traes_6DL_8321336E2, Traes_6DL_841304DCB, Traes_6DL_8441D575B, Traes_6DL_84E14AD8D, Traes_6DL_8C5C24A39, Traes_6DL_8D95F127B, Traes_6DL_8DC0E4ACF1, Traes_6DL_9097A97D9, Traes_6DL_9853FE3E5, Traes_6DL_9BE52E6A4, Traes_6DL_9FC9C02351, Traes_6DL_A5BB74488, Traes_6DL_A95013422, Traes_6DL_B0D123480, Traes_6DL_B25D01F8D, Traes_6DL_B9B6873F5, Traes_6DL_BDDF27A65, Traes_6DL_C0148F723, Traes_6DL_D314042B6,
Traes_6DL_D3FD52B03, Traes_6DL_D8C428186, Traes_6DL_DCA435697, Traes_6DL_EC95AC355, Traes_6DL_ED6B591EB, Traes_6DL_EEB916595, Traes_6DL_F2D6BE7C1, Traes_6DL_F52383D12, Traes_6DL_FE1D27430, Traes_6DS_00BE14814, Traes_6DS_02461E7D7, Traes_6DS_086988A37, Traes_6DS_12F5EA13A, Traes_6DS_1FB3B7CE3, Traes_6DS_23FCEBE2D, Traes_6DS_2D6FC09D9, Traes_6DS_2DDE808FA, Traes_6DS_2F92B7BA8, Traes_6DS_3F14D5A86, Traes_6DS_441638371, Traes_6DS_4BC72ACEF, Traes_6DS_4E1AC6955, Traes_6DS_4EAAEFBB0, Traes_6DS_5631CF5E5, Traes_6DS_611B7FFC2,
Traes_6DS_62213AC97, Traes_6DS_7197A7D59, Traes_6DS_75FBA22D7, Traes_6DS_7A1EB4B66, Traes_6DS_7CB4268F9, Traes_6DS_84549CB3E, Traes_6DS_8BA7E1972, Traes_6DS_8F56F52ED, Traes_6DS_9012BE7B3, Traes_6DS_AB999987D, Traes_6DS_B0D5513A1, Traes_6DS_B964E38EB, Traes_6DS_BA41961BE, Traes_6DS_BE8B5E56D, Traes_6DS_C016D69ED, Traes_6DS_C9D43F477, Traes_6DS_CBB6D49F6, Traes_6DS_D1A8AD644, Traes_6DS_D82A14413, Traes_6DS_DA16C60BF, Traes_6DS_DB4D2942B, Traes_6DS_F0E6629F5, Traes_6DS_F664B2FA0, Traes_6DS_F7439E268, Traes_6DS_FA95A32F6,
Traes_6DS_FB937971C, Traes_7AL_022BCD953, Traes_7AL_0245C6B4E, Traes_7AL_06B7D556A, Traes_7AL_084DA3BA8, Traes_7AL_158E31A67, Traes_7AL_1B1FBCDE4, Traes_7AL_1B44F545C, Traes_7AL_2433E45D7, Traes_7AL_2DA72F5C1, Traes_7AL_31B287764, Traes_7AL_32F8312B6, Traes_7AL_348B82B18, Traes_7AL_35165D4BE, Traes_7AL_3CF35376F, Traes_7AL_3D82BF484, Traes_7AL_45DF41500, Traes_7AL_45DF415001, Traes_7AL_47158BA7C, Traes_7AL_4762C9E19, Traes_7AL_4A3378136, Traes_7AL_50C6E1770, Traes_7AL_51559BC2B, Traes_7AL_58B05A8B2, Traes_7AL_5A3C49419,
Traes_7AL_5E754746A, Traes_7AL_60BCA711A, Traes_7AL_65B50E839, Traes_7AL_66EE5D052, Traes_7AL_787769413, Traes_7AL_79EEDFD5D, Traes_7AL_7D2ACC986, Traes_7AL_7D63F19F5, Traes_7AL_8100743E6, Traes_7AL_84549CB3E, Traes_7AL_87BB8252F, Traes_7AL_90E365545, Traes_7AL_947AC5C08, Traes_7AL_95FA4DBC0, Traes_7AL_97489B1F2, Traes_7AL_99BF58AFA, Traes_7AL_A145AD691, Traes_7AL_A436D3C1B, Traes_7AL_B1E569AA8, Traes_7AL_B3856EBB0, Traes_7AL_B3B78EE36, Traes_7AL_C10F0E592, Traes_7AL_C727B92D1, Traes_7AL_CC208B523, Traes_7AL_D9338EAA0,
Traes_7AL_DAC427546, Traes_7AL_DE19C3E97, Traes_7AL_DE759149B, Traes_7AL_E22C75A0B, Traes_7AL_E6076B3D1, Traes_7AL_EB1BE4011, Traes_7AL_EB3F7A0BF, Traes_7AL_EDA7F10C4, Traes_7AL_EE3CD1CF3, Traes_7AL_EEC1D665F, Traes_7AL_F507A9C43, Traes_7AL_F7FF33C06, Traes_7AS_0892FB1A3, Traes_7AS_0DC4EC158, Traes_7AS_0E3EE06CA, Traes_7AS_0EE9940971, Traes_7AS_1135BEC74, Traes_7AS_1713E44CD, Traes_7AS_1D042A799, Traes_7AS_26799428C, Traes_7AS_317F1D8A8, Traes_7AS_378A12AA9, Traes_7AS_3B66B513A, Traes_7AS_3C96469FE, Traes_7AS_3DBC344D8,
Traes_7AS_40DD3BBB4, Traes_7AS_4E40525C1, Traes_7AS_4E944F697, Traes_7AS_4F591C7F1, Traes_7AS_68E8ECBA4, Traes_7AS_6B305EB32, Traes_7AS_7404ED04E, Traes_7AS_7518142CD, Traes_7AS_76E1DE4DB, Traes_7AS_778F86CFE, Traes_7AS_84549CB3E, Traes_7AS_8B6443B0B, Traes_7AS_979D13652, Traes_7AS_9D4305585, Traes_7AS_9E64AEFF8, Traes_7AS_A36C6DE1B, Traes_7AS_ACE5BD591, Traes_7AS_AE277A1F3, Traes_7AS_AE277A1F31, Traes_7AS_AE48719FE, Traes_7AS_B16A72F4C, Traes_7AS_B406A98B1, Traes_7AS_C32D78F36, Traes_7AS_C6174EDE0, Traes_7AS_C6F34B2E3,
Traes_7AS_C7023CC03, Traes_7AS_C92ECEBAC, Traes_7AS_CB2A9275C, Traes_7AS_CC1A823C5, Traes_7AS_D44A680BF, Traes_7AS_D98716736, Traes_7AS_DC2633783, Traes_7AS_EB043A711, Traes_7AS_F42F7C775, Traes_7AS_F46D04B08, Traes_7AS_F4CB56A84, Traes_7AS_F4E9E380A, Traes_7AS_F69BFB93E, Traes_7AS_FB2A769B5, Traes_7AS_FFB7CAFC3, Traes_7BL_02993694F, Traes_7BL_045FB21EF, Traes_7BL_0CEFE3AEA, Traes_7BL_0F5AF0279, Traes_7BL_119F4C8C6, Traes_7BL_11A60733D, Traes_7BL_13006780E, Traes_7BL_148905271, Traes_7BL_1967826F1, Traes_7BL_23CB977D8,
Traes_7BL_241070F8C, Traes_7BL_280BB2458, Traes_7BL_28504D281, Traes_7BL_2EFC3DE7D, Traes_7BL_38ED787BC, Traes_7BL_4924E1631, Traes_7BL_4C36C982A, Traes_7BL_4DD3BEE56, Traes_7BL_4E830DD9F, Traes_7BL_55292F6D5, Traes_7BL_59577D41B, Traes_7BL_5C04F329C, Traes_7BL_67780D1D8, Traes_7BL_6EE2BAB37, Traes_7BL_772B2DB6F, Traes_7BL_797FAB3B3, Traes_7BL_7BA94BF25, Traes_7BL_7CEBE28DB, Traes_7BL_7DDF80D01, Traes_7BL_835DDC81F, Traes_7BL_838CBE6E9, Traes_7BL_84549CB3E, Traes_7BL_8B348AE18, Traes_7BL_8B85E9E6F, Traes_7BL_8F11D3EDE,
Traes_7BL_90F3BF1BE, Traes_7BL_91BE1388E, Traes_7BL_99DA0B45F, Traes_7BL_9A74957CA, Traes_7BL_A2036F607, Traes_7BL_A8B9E3073, Traes_7BL_BC649ABAE, Traes_7BL_C6189A653, Traes_7BL_D4E767D57, Traes_7BL_D5E96B3C6, Traes_7BL_D79B5CD69, Traes_7BL_DA56AD247, Traes_7BL_DB71F86C2, Traes_7BL_E0DACEF5E, Traes_7BL_E36C93154, Traes_7BL_E5CFC3DCE, Traes_7BL_EA59998D1, Traes_7BL_EC4E05301, Traes_7BL_EC589B489, Traes_7BL_ED4758643, Traes_7BL_EDE0B195F, Traes_7BL_F1F6E5229, Traes_7BL_F4A19E128, Traes_7BL_FBF8028AE, Traes_7BS_09FA6A6DD,
Traes_7BS_0B1F58B15, Traes_7BS_12BE2F3D7, Traes_7BS_15AB52448, Traes_7BS_1B3174813, Traes_7BS_1E97A291D, Traes_7BS_20E45E0A9, Traes_7BS_25ED48B17, Traes_7BS_2F91CE4A5, Traes_7BS_3232D7FAC, Traes_7BS_32C3BE6F7, Traes_7BS_3DFEC17DC, Traes_7BS_4D5DE99CC, Traes_7BS_4F3FBCDA2, Traes_7BS_512DAD90D, Traes_7BS_55410734A1, Traes_7BS_57BAB92B4, Traes_7BS_598310C32, Traes_7BS_673360C6B, Traes_7BS_6AF5B9CC8, Traes_7BS_6BBC62037, Traes_7BS_733347AC0, Traes_7BS_7BAB586EC, Traes_7BS_84549CB3E, Traes_7BS_8C9735C60, Traes_7BS_95DEE5C9D,
Traes_7BS_97E9B252A, Traes_7BS_9FCAFFB8B, Traes_7BS_A073543121, Traes_7BS_A32C86E89, Traes_7BS_A7358355C, Traes_7BS_A85B13923, Traes_7BS_A88DC475A1, Traes_7BS_AF2D07B3C, Traes_7BS_BC0866ABB, Traes_7BS_BDA361F41, Traes_7BS_C1672B40D, Traes_7BS_C80D337FD, Traes_7BS_D48ECD082, Traes_7BS_D69132E8F1, Traes_7BS_DA4128803, Traes_7BS_DE3B9C449, Traes_7BS_E02DEC947, Traes_7BS_E5216C55C, Traes_7BS_EC1989694, Traes_7BS_EC4604E92, Traes_7DL_05214D5C4, Traes_7DL_0D9D56EC9, Traes_7DL_152C15E3A, Traes_7DL_1960A9F9B, Traes_7DL_1D415A4CF,
Traes_7DL_2FE5181AF, Traes_7DL_2FF9DD632, Traes_7DL_330A3B50E, Traes_7DL_33BEF237D, Traes_7DL_387BCF1E8, Traes_7DL_3A85AE688, Traes_7DL_40E0AD332, Traes_7DL_434E0F3E1, Traes_7DL_484FDBEF3, Traes_7DL_4F43DDCC2, Traes_7DL_504E5A75E, Traes_7DL_504FBF3D8, Traes_7DL_5B4B21BA0, Traes_7DL_5D114AED4, Traes_7DL_5D9E515FF, Traes_7DL_5E81D0A1F, Traes_7DL_639F73B6C, Traes_7DL_68CB1808C, Traes_7DL_6FB322C06, Traes_7DL_71DA2B98D, Traes_7DL_72C3B94AA, Traes_7DL_73A30D38E, Traes_7DL_7602FDF64, Traes_7DL_77A6A7FBF, Traes_7DL_7C5EAB9C9,
Traes_7DL_7CB3A1900, Traes_7DL_81259DD06, Traes_7DL_83F65B888, Traes_7DL_842F1EB7D, Traes_7DL_84549CB3E, Traes_7DL_8AE9DEFCD, Traes_7DL_930094B08, Traes_7DL_94EB3DCEF, Traes_7DL_98E97291B, Traes_7DL_9A558BB33, Traes_7DL_9C57651CA, Traes_7DL_A2096A724, Traes_7DL_A47264459, Traes_7DL_A66D6FC44, Traes_7DL_A71E2D464, Traes_7DL_AB07B31D7, Traes_7DL_ADFCB28B3, Traes_7DL_B5FDD65FF, Traes_7DL_B6B9EDB0B, Traes_7DL_BF67B56A8, Traes_7DL_C04B75706, Traes_7DL_C22FEA651, Traes_7DL_C8E2918AA, Traes_7DL_C9EC51B0B, Traes_7DL_CF5138414,
Traes_7DL_D26DF143C, Traes_7DL_D5AD8EB4B, Traes_7DL_D82A77757, Traes_7DL_DA4C21338, Traes_7DL_F27BBA722, Traes_7DL_F54CBFEF5, Traes_7DS_02539EB3B, Traes_7DS_0B70FFE9A, Traes_7DS_0DA047A5F, Traes_7DS_0F1E7D237, Traes_7DS_10BB80F63, Traes_7DS_12A052839, Traes_7DS_170849DCA1, Traes_7DS_17693FCFD, Traes_7DS_1C40FBB91, Traes_7DS_219826521, Traes_7DS_22F41BDA7, Traes_7DS_23CDAB1B11, Traes_7DS_2806302BF, Traes_7DS_31EE89717, Traes_7DS_4601AF083, Traes_7DS_48AB4EE15, Traes_7DS_4D3DBF10A, Traes_7DS_4FB122431, Traes_7DS_50BD1435E,
Traes_7DS_51E4B75F7, Traes_7DS_51EB1BAFF, Traes_7DS_543FA5302, Traes_7DS_578B4D872, Traes_7DS_619769289, Traes_7DS_656597525, Traes_7DS_665A19612, Traes_7DS_6C7AE6FF8, Traes_7DS_75DABFEA7, Traes_7DS_760FDD8CD, Traes_7DS_76733376B, Traes_7DS_79D0092FE, Traes_7DS_7FF1BD780, Traes_7DS_8B7C02BBC, Traes_7DS_8F089F2B8, Traes_7DS_98015182B, Traes_7DS_987348259, Traes_7DS_9ACFAD519, Traes_7DS_9DF85403B, Traes_7DS_A498CCC7D, Traes_7DS_A558794EC, Traes_7DS_A59C9FED1, Traes_7DS_A6E23734B, Traes_7DS_A77926540, Traes_7DS_A82A617C3,
Traes_7DS_A8E278FF2, Traes_7DS_B6B035BE8, Traes_7DS_B7E356F89, Traes_7DS_BCC35B081, Traes_7DS_BF90D232B, Traes_7DS_C168AD408, Traes_7DS_C1A5769F71, Traes_7DS_C88CE3B19, Traes_7DS_CA534661F, Traes_7DS_CE6195564, Traes_7DS_D5FE1DB12, Traes_7DS_DA8D0AE95, Traes_7DS_DBD3CC435, Traes_7DS_DD665CBFB, Traes_7DS_E11D4E72C, Traes_7DS_E63D352B8, Traes_7DS_E70DBD2D7, Traes_7DS_E9F7EDB03, Traes_7DS_EA4BE82FD, Traes_7DS_EB10DBA07, Traes_7DS_EC04B88B4, Traes_7DS_EEB7F909A

Regulon: Traes_5BL_9627436AE targets
